Protein processing in endoplasmic reticulum - Blautia massiliensis
KEGG pathway bmas04141
Organism: Blautia massiliensis (Prokaryotes > Bacteria > Clostridia > Blautia)
Derived from the reference map by orthology, which does not show that the pathway is active here.
Class: Genetic Information Processing > Folding, sorting and degradation

The endoplasmic reticulum (ER) is a subcellular organelle where proteins are folded with the help of lumenal chaperones. Newly synthesized peptides enter the ER via the sec61 pore and are glycosylated. Correctly folded proteins are packaged into transport vesicles that shuttle them to the Golgi complex. Misfolded proteins are retained within the ER lumen in complex with molecular chaperones. Proteins that are terminally misfolded bind to BiP and are directed toward degradation through the proteasome in a process called ER-associated degradation (ERAD). Accumulation of misfolded proteins in the ER causes ER stress and activates a signaling pathway called the unfolded protein response (UPR). In certain severe situations, however, the protective mechanisms activated by the UPR are not sufficient to restore normal ER function and cells die by apoptosis.

## Genes
- htpG (LK422_05675): molecular chaperone HtpG [K04079]
- LK422_01910: Hsp20/alpha crystallin family protein [K13993]
